A KEGG organism pathway
Organism: Aythya fuligula (tufted duck) (Eukaryotes > Animals > Birds > Anseriformes)
Projected from a reference pathway through KEGG orthologs, so not all of it need apply to this organism.

[Genes]
- NEU2 (116492474): sialidase-2 [K12357; EC 3.2.1.18]
- NEU4 (116492546): sialidase-4 [K12357; EC 3.2.1.18]
- NEU3 (116501323): sialidase-3 [K12357; EC 3.2.1.18]
- GLB1 (116485589): LOW QUALITY PROTEIN: beta-galactosidase [K12309; EC 3.2.1.23]
- HEXA (116493512): beta-hexosaminidase subunit alpha [K12373; EC 3.2.1.52]
- HEXB (116500697): beta-hexosaminidase subunit beta [K12373; EC 3.2.1.52]
- 116495286: hexosaminidase D-like [K14459; EC 3.2.1.52]
- HEXD (116496645): hexosaminidase D isoform X1 [K14459; EC 3.2.1.52]
- MAN2C1 (116493746): alpha-mannosidase 2C1 [K01191; EC 3.2.1.24]
- MAN2B2 (116488927): epididymis-specific alpha-mannosidase [K12312; EC 3.2.1.24]
- MANBA (116488447): beta-mannosidase [K01192; EC 3.2.1.25]
- ENGASE (116496705): cytosolic endo-beta-N-acetylglucosaminidase [K01227; EC 3.2.1.96]
- FUCA2 (116487074): plasma alpha-L-fucosidase isoform X1 [K01206; EC 3.2.1.51]
- FUCA1 (116498145): tissue alpha-L-fucosidase isoform X1 [K01206; EC 3.2.1.51]
- AGA (116488575): N(4)-(beta-N-acetylglucosaminyl)-L-asparaginase [K01444; EC 3.5.1.26]
- 116499507: lysosomal acid glucosylceramidase-like [K01201; EC 3.2.1.45]
- GBA1 (116499633): lysosomal acid glucosylceramidase [K01201; EC 3.2.1.45]
- 116499634: lysosomal acid glucosylceramidase-like isoform X1 [K01201; EC 3.2.1.45]
- GBA2 (116500498): non-lysosomal glucosylceramidase [K17108; EC 3.2.1.45]

The pathway described above: Other glycan degradation - Aythya fuligula (tufted duck)
KEGG pathway aful00511
Class: Metabolism > Glycan biosynthesis and metabolism
